Coenzyme metabolism > tetrapyrrol biosynthesis > protoporphyrin IX formation > uroporphyrinogen III decarboxylase
Chenopodium quinoa, MapMan bin assignment (PLAZA 5.0)

Identifier: 7.12.4.1
Parent bin: Coenzyme metabolism > tetrapyrrol biosynthesis > protoporphyrin IX formation

Genes assigned to this bin (6):
- AUR62027453
- AUR62031246
- AUR62044186
- LOC110699008 (uroporphyrinogen decarboxylase-like)
- AUR62026397
- AUR62012354
